Photosynthesis > calvin cycle > ribulose-1,5-bisphosphat carboxylase/oxygenase (RuBisCo) activity > RuBisCo regulation > xylulose-1,5-bisphosphate phosphatase (CbbY)
Aegilops tauschii, MapMan bin assignment (PLAZA 5.0)

Identifier: 1.2.1.3.3
Parent bin: Photosynthesis > calvin cycle > ribulose-1,5-bisphosphat carboxylase/oxygenase (RuBisCo) activity > RuBisCo regulation

Genes assigned to this bin (1):
- AET7Gv20854400
